Photosynthesis > photophosphorylation > chlororespiration > NADH dehydrogenase-like (NDH) complex > assembly and maintenance > assembly factor (CRR7)
Cucumis sativus, MapMan bin assignment (MapMan store resource 536)

Identifier: 1.1.8.1.6.6
Parent bin: Photosynthesis > photophosphorylation > chlororespiration > NADH dehydrogenase-like (NDH) complex > assembly and maintenance

Genes assigned to this bin (1):
- csav3_4g009160
